Organism: Sphingopyxis flava. Proteins placed by automatic annotation (unreviewed entries).

Member: 3-hydroxyacyl-CoA dehydrogenase (EC 1.1.1.35). Genes: SAMN06295937_100559 (A0A1T5B1V2)
  a (3S)-3-hydroxyacyl-CoA + NAD(+) = a 3-oxoacyl-CoA + NADH + H(+) [RHEA:22432]
Other members. Genes: SAMN06295937_100455 (A0A1T5AP30)

Pathway: fatty acid beta-oxidation (lipid metabolism) in Sphingopyxis flava.
